Pathway: Novobiocin biosynthesis - Echinicola vietnamensis
KEGG pathway evi00401
Organism: Echinicola vietnamensis (Prokaryotes > Bacteria > Bacteroidota > Echinicola)
Projected from a reference pathway through KEGG orthologs, so not all of it need apply to this organism.
Class: Metabolism > Biosynthesis of other secondary metabolites

Reactions
L-Tyrosine <=> 3-(4-Hydroxyphenyl)pyruvate. L-Tyrosine + 2-Oxoglutarate <=> 3-(4-Hydroxyphenyl)pyruvate + L-Glutamate (R00734, EC 2.6.1.1, 2.6.1.9). Catalysed by aspartate aminotransferase: Echvi_0675; histidinol-phosphate aminotransferase: Echvi_2458, Echvi_2857.
Prephenate => 3-(4-Hydroxyphenyl)pyruvate. Prephenate + NAD+ <=> 3-(4-Hydroxyphenyl)pyruvate + CO2 + NADH + H+ (R01728, EC 1.3.1.12). Catalysed by prephenate dehydrogenase: Echvi_0125.
